Organism: Gossypium arboreum
Source: PlantGSEA

Genes (20):
- Cotton_A_00581
- Cotton_A_01603
- Cotton_A_02013
- Cotton_A_06847
- Cotton_A_08277
- Cotton_A_13768
- Cotton_A_14780
- Cotton_A_17032
- Cotton_A_17106
- Cotton_A_18767
- Cotton_A_20151
- Cotton_A_22538
- Cotton_A_22539
- Cotton_A_29419
- Cotton_A_29560
- Cotton_A_33887
- Cotton_A_33944
- Cotton_A_34069
- Cotton_A_36302
- Cotton_A_37396

Set: TRANSCRIPTION_REGULATOR_TUB
TUB Transcription Regulator
